Pathway: Sulfur metabolism - Solanum tuberosum (potato)
KEGG pathway sot00920
Organism: Solanum tuberosum (potato) (Eukaryotes > Plants > Eudicots > Nightshade family)
The steps and any description are KEGG's general ones. This genome's genes are matched to them by orthology.
Class: Metabolism > Energy metabolism

[Assimilatory sulfate reduction, plants, sulfate => H2S (module M00987, complete in this genome)]
Step 1: Sulfate <=> Adenylyl sulfate. ATP + Sulfate <=> Diphosphate + Adenylyl sulfate (R00529, EC 2.7.7.4). Catalysed by 3'-phosphoadenosine 5'-phosphosulfate synthase: met3-2 (102593763), Stmet3-1 (102593050), 102593381.
Step 2: Adenylyl sulfate => Sulfite. AMP + Sulfite + Glutathione disulfide <=> Adenylyl sulfate + 2 Glutathione (R05717, EC 1.8.4.9). Catalysed by adenylyl-sulfate reductase (glutathione): apsr1 (102600029), 102579112, 102587128.
Step 3: Sulfite <=> Hydrogen sulfide. Hydrogen sulfide + 6 Oxidized ferredoxin + 3 H2O <=> Sulfite + 6 Reduced ferredoxin + 6 H+ (R00859, EC 1.8.7.1). Catalysed by sulfite reductase (ferredoxin): 102601168.

[Cysteine biosynthesis, serine => cysteine (module M00021, complete in this genome)]
Step 1: L-Serine => O-Acetyl-L-serine. L-Serine + Acetyl-CoA <=> O-Acetyl-L-serine + CoA (R00586, EC 2.3.1.30). Catalysed by serine O-acetyltransferase: 102595199, 102590258, 102586509, 102605877.
Step 2: O-Acetyl-L-serine + Hydrogen sulfide => L-Cysteine. O-Acetyl-L-serine + Hydrogen sulfide <=> L-Cysteine + Acetate (R00897, EC 2.5.1.47). Catalysed by cysteine synthase: 102603277, 102592568, 102601819, 102602372, 102592225, 102585362, 102602714, CS-A (102577740), CS-B (102577558); L-3-cyanoalanine synthase/ cysteine synthase: PCAS-2 (102601315), PCAS-1 (102604154).

[Further reactions]
  Adenylyl sulfate => 3'-Phosphoadenylyl sulfate. ATP + Adenylyl sulfate <=> ADP + 3'-Phosphoadenylyl sulfate (R00509, EC 2.7.1.25). Catalysed by adenylylsulfate kinase: 102602393, 102594640, 102588333; 3'-phosphoadenosine 5'-phosphosulfate synthase: met3-2, Stmet3-1, 102593381.
  Sulfate <=> Adenylyl sulfate. ADP + Sulfate <=> Orthophosphate + Adenylyl sulfate (R00530, EC 2.7.7.5). Catalysed by sulfate adenylyltransferase (ADP) / adenylylsulfatase: 102601535.
  Adenylyl sulfate => Sulfate. Adenylyl sulfate + H2O <=> AMP + Sulfate (R00531, EC 3.6.2.1). Catalysed by sulfate adenylyltransferase (ADP) / adenylylsulfatase: 102601535.
  3'-Phosphoadenylyl sulfate => Adenylyl sulfate. 3'-Phosphoadenylyl sulfate + H2O <=> Adenylyl sulfate + Orthophosphate (R00508, EC 3.1.3.7). Catalysed by 3'(2'), 5'-bisphosphate nucleotidase: 102581737, 102599046, 102583745, 102597844; 3'(2'), 5'-bisphosphate nucleotidase / inositol polyphosphate 1-phosphatase: 102601366.
  Sulfite => Sulfate. Sulfite + Oxygen + H2O <=> Sulfate + Hydrogen peroxide (R00533, EC 1.8.3.1). Catalysed by sulfite oxidase: 102604225.
  O-Succinyl-L-homoserine + Hydrogen sulfide => Succinate + L-Homocysteine. O-Succinyl-L-homoserine + Hydrogen sulfide <=> L-Homocysteine + Succinate (R01288, EC 2.5.1.48). Catalysed by cystathionine gamma-synthase: CGS2 (102577796), CGS1 (102601571).
  S-Sulfanylglutathione => Sulfite. S-Sulfanylglutathione + Oxygen + H2O <=> Glutathione + Sulfite (R08678, EC 1.13.11.18). Catalysed by sulfur dioxygenase: 102595113, 102586950.
  Methanethiol => Hydrogen sulfide. Methanethiol + Oxygen + H2O <=> Hydrogen sulfide + Formaldehyde + Hydrogen peroxide (R01851, EC 1.8.3.4). Catalysed by methanethiol oxidase: 102600424.
  Thiosulfate => Sulfite. Thiosulfate + Cyanide ion <=> Sulfite + Thiocyanate (R01931, EC 2.8.1.1). Catalysed by thiosulfate/3-mercaptopyruvate sulfurtransferase: 102606407, 102588680.

[Modules complete in this genome]
  Cysteine biosynthesis, serine => cysteine (M00021)
  Assimilatory sulfate reduction, plants, sulfate => H2S (M00987)
